Organism: Stachybotrys chartarum IBT 7711. Proteins placed by automatic annotation (unreviewed entries).

Other members. Genes: S7711_11080 (A0A084AN53), S7711_06438 (A0A084AX53), S7711_06814 (A0A084AYG1)

Pathway: oxidative phosphorylation (energy metabolism) in Stachybotrys chartarum IBT 7711.
